One subsystem of 2683196.3 (emmamglass/ProbioticsAndWomensHealth), a genome-scale metabolic model of Pigmentibacter ruber: 8 reactions and 11 genes.
The model file names no subsystems; reactions are grouped by the subsystem or pathway that their identifiers have in BiGG, VMH, KEGG or MetaCyc, so a group may be only a fragment of its pathway.
The model names genes by KEGG entries, such as sld:T261_0279. These are probably homologs, not this organism's own genes.

1. D-Glyceraldehyde:Nad+ Oxidoreductase, EC 1.2.1.3
   D-Glyceraldehyde + H2O + NAD => Glycerate + NADH + 2 H+  (cytosol)
   Genes: sld:T261_0279

2. Triacylglycerol acylhydrolase, EC 3.1.1.3
   Triglyceride + H2O <=> 1,2-Diacyl-sn-glycerol + H+ + Fatty acid  (cytosol)
   Genes: sbf:JCM31447_15820

3. Monoacylglycerol Acylhydrolase, EC 3.1.1.23, 3.1.1.79
   Glyceride + H2O <=> Carboxylic acid + Glycerol + H+  (cytosol)
   Genes: thf:MA03_02630 or hau:Haur_2956

4. Diacylglycerol Acylhydrolase, EC 3.1.1.3, 3.1.1.79
   H2O + 1,2-Diacyl-sn-glycerol <=> Carboxylic acid + H+ + Glyceride  (cytosol)
   Genes: sbf:JCM31447_15820

5. ATP:glycerol 3-phosphotransferase, EC 2.7.1.30
   ATP + Glycerol <=> ADP + H+ + Glycerol-3-phosphate  (cytosol)
   Genes: sbf:JCM31447_17240

6. 1,2-Diacyl-sn-glycerol 3-phosphate phosphohydrolase, EC 3.1.3.4, 3.1.3.81
   1,2-diacyl-sn-glycerol 3-phosphate + H2O <=> 1,2-Diacyl-sn-glycerol + Phosphate  (cytosol)
   Genes: ftl:FTL_1728 or pcay:FRD00_23100

7. ATP:1,2-diacylglycerol 3-phosphotransferase, EC 2.7.1.107
   ATP + 1,2-Diacyl-sn-glycerol <=> ADP + H+ + 1,2-diacyl-sn-glycerol 3-phosphate  (cytosol)
   Genes: pcay:FRD00_12025 or pcay:FRD00_17385 or nah:F5544_14105

8. UDPglucose:1,2-diacylglycerol 3-D-glucosyltransferase, EC 2.4.1.157, 2.4.1.336
   UDP-glucose + 1,2-Diacyl-sn-glycerol <=> Glcbeta1->3acyl2Gro + UDP  (cytosol)
   Genes: taci:TDSAC_0171

Subsystem: Glycerolipid metabolism